# Coenzyme metabolism > tetrahydrofolate metabolism > tetrahydrofolate (THF) interconversions > bifunctional 5,10-methylene-THF dehydrogenase and 5,10-methenyl-THF cyclohydrolase

Organism: Oryza alta
Source: MapMan bin assignment (PLAZA 5.0)

Genes assigned to this bin (7):
- GWHGAZTO016322
- GWHGAZTO032777
- GWHGAZTO050833
- GWHGAZTO068054
- GWHGAZTO081811
- GWHGAZTO097275
- GWHGAZTO097277

Identifier: 7.5.7.2
Parent bin: Coenzyme metabolism > tetrahydrofolate metabolism > tetrahydrofolate (THF) interconversions
